Organism: Oryza sativa Japonica Group
Source: MapMan bin assignment (MapMan store resource 541)

Genes assigned to this bin (3):
- LOC4326755 (probable histone acetyltransferase HAC-like 3)
- LOC4341999 (probable histone acetyltransferase HAC-like 2)
- LOC_Os02g04490

MapMan bin: Chromatin organisation > post-translational histone modification > histone acetylation > histone acetyltransferase (HAC/HPCAT)
Identifier: 12.3.2.2
Parent bin: Chromatin organisation > post-translational histone modification > histone acetylation
